Pathway: Pyrimidine metabolism - Staphylococcus parequorum
KEGG pathway spak00240
Organism: Staphylococcus parequorum (Prokaryotes > Bacteria > Bacilli > Staphylococcus)
Projected from a reference pathway through KEGG orthologs, so not all of it need apply to this organism.
Only part of this genome's gene assignments is listed here.
Class: Metabolism > Nucleotide metabolism

Reactions:
  L-Glutamine => Carbamoyl phosphate. 2 ATP + L-Glutamine + HCO3- + H2O <=> 2 ADP + Orthophosphate + L-Glutamate + Carbamoyl phosphate (R00575, EC 6.3.5.5). Catalysed by carbamoyl-phosphate synthase large subunit: carB (AAA453_10530).
  Orotate + 5-Phospho-alpha-D-ribose 1-diphosphate <=> Orotidine 5'-phosphate. Orotidine 5'-phosphate + Diphosphate <=> Orotate + 5-Phospho-alpha-D-ribose 1-diphosphate (R01870, EC 2.4.2.10). Catalysed by orotate phosphoribosyltransferase: pyrE (AAA453_10520).
  dTMP => dTDP. ATP + dTMP <=> ADP + dTDP (R02094, EC 2.7.4.9). Catalysed by dTMP kinase: tmk (AAA453_14540).
  UMP <=> UDP. ATP + UMP <=> ADP + UDP (R00158, EC 2.7.4.22). Catalysed by uridylate kinase: pyrH (AAA453_10230).
  Uracil => UMP. UMP + Diphosphate <=> Uracil + 5-Phospho-alpha-D-ribose 1-diphosphate (R00966, EC 2.4.2.9). Catalysed by uracil phosphoribosyltransferase: upp (AAA453_05990).
  Uridine => UMP. ATP + Uridine <=> ADP + UMP (R00964, EC 2.7.1.48). Catalysed by uridine kinase: udk (AAA453_08080).
  Uridine => UMP. UTP + Uridine <=> UDP + UMP (R00967). Catalysed by uridine kinase: udk.
  Uridine => UMP. GTP + Uridine <=> GDP + UMP (R00968, EC 2.7.1.48). Catalysed by uridine kinase: udk.
  Uridine => UMP. ITP + Uridine <=> IDP + UMP (R00970). Catalysed by uridine kinase: udk.
  Uridine => UMP. dGTP + Uridine <=> dGDP + UMP (R01880). Catalysed by uridine kinase: udk.
  Uridine => UMP. dTTP + Uridine <=> dTDP + UMP (R02097). Catalysed by uridine kinase: udk.
  Uridine => UMP. dCTP + Uridine <=> dCDP + UMP (R02327). Catalysed by uridine kinase: udk.
  Uridine => UMP. dUTP + Uridine <=> dUDP + UMP (R02332). Catalysed by uridine kinase: udk.
  dUMP => dUDP. ATP + dUMP <=> ADP + dUDP (R02098, EC 2.7.4.9). Catalysed by dTMP kinase: tmk.
  Cytidine => CMP. ATP + Cytidine <=> ADP + CMP (R00513, EC 2.7.1.48). Catalysed by uridine kinase: udk.
  Cytidine => CMP. UTP + Cytidine <=> UDP + CMP (R00516). Catalysed by uridine kinase: udk.
  Deoxycytidine => dCMP. ATP + Deoxycytidine <=> ADP + dCMP (R01666, EC 2.7.1.74). Catalysed by deoxyadenosine/deoxycytidine kinase: AAA453_13735.
  Deoxycytidine => Deoxyuridine. Deoxycytidine + H2O <=> Deoxyuridine + Ammonia (R02485, EC 3.5.4.5). Catalysed by cytidine deaminase: cdd (AAA453_08270).
  Cytidine => CMP. GTP + Cytidine <=> GDP + CMP (R00517, EC 2.7.1.48). Catalysed by uridine kinase: udk.
  Cytidine => CMP. dATP + Cytidine <=> dADP + CMP (R01548). Catalysed by uridine kinase: udk.
  Cytidine => Uridine. Cytidine + H2O <=> Uridine + Ammonia (R01878, EC 3.5.4.5). Catalysed by cytidine deaminase: cdd.
  Cytidine => CMP. dGTP + Cytidine <=> dGDP + CMP (R02091). Catalysed by uridine kinase: udk.
  Cytidine => CMP. dCTP + Cytidine <=> dCDP + CMP (R02371). Catalysed by uridine kinase: udk.
  Cytidine => CMP. dUTP + Cytidine <=> dUDP + CMP (R02372). Catalysed by uridine kinase: udk.
